A KEGG organism pathway
Organism: Rickettsia japonica (Prokaryotes > Bacteria > Alphaproteobacteria > Rickettsia)
Genes are placed on KEGG's reference pathway by orthology. The organism may not use every step.

Genes:
  ddlB (RJP_0264): D-alanylalanine synthetase [K01921; EC 6.3.2.4]
  alr (RJP_0097): alanine racemase [K01775; EC 5.1.1.1]
  murF (RJP_0717): UDP-N-acetylmuramoylalanyl-D-glutamyl-2,6-diaminopimelate--D-alanyl-D-alanyl ligase [K01929; EC 6.3.2.10]
  mraY (RJP_0718): phospho-N-acetylmuramoyl-pentapeptide-transferase [K01000; EC 2.7.8.13]
  murG (RJP_0441): N-acetylglucosaminyl transferase [K02563; EC 2.4.1.227]

Name of this pathway: Vancomycin resistance - Rickettsia japonica
KEGG pathway rja01502
Class: Human Diseases > Drug resistance: antimicrobial
